A KEGG organism pathway
Organism: Roseimaritima ulvae (Prokaryotes > Bacteria > Planctomycetota > Roseimaritima)
Derived from the reference map by orthology, which does not show that the pathway is active here.

[Interactions and regulation (reference wiring, genes placed by orthology)]
mdtA_3/macA_2/mdtA_2 binds bepE_1.
lpxA activates KDO2-lipid A.

[Genes]
degP1_2 (UC8_35310): putative periplasmic serine endoprotease DegP-like precursor [K04771; EC 3.4.21.107]
mucD_3 (UC8_42680): putative periplasmic serine endoprotease DegP-like precursor [K04771; EC 3.4.21.107]
htrA_7 (UC8_54390): Putative serine protease HtrA [K04771; EC 3.4.21.107]
mucD_2 (UC8_37830): putative periplasmic serine endoprotease DegP-like precursor [K04771; EC 3.4.21.107]
htrA_3 (UC8_32360): Putative serine protease HtrA [K04771; EC 3.4.21.107]
degP_3 (UC8_58260): Periplasmic serine endoprotease DegP precursor [K04771; EC 3.4.21.107]
degP1_1 (UC8_13320): putative periplasmic serine endoprotease DegP-like precursor [K04771; EC 3.4.21.107]
degP_2 (UC8_44410): Periplasmic serine endoprotease DegP precursor [K04771; EC 3.4.21.107]
htrA_1 (UC8_05020): Putative serine protease HtrA [K04771; EC 3.4.21.107]
mucD_1 (UC8_09810): putative periplasmic serine endoprotease DegP-like precursor [K04771; EC 3.4.21.107]
rseP_2 (UC8_11180): Regulator of sigma-E protease RseP [K04771; EC 3.4.21.107]
htrA_6 (UC8_50490): Putative serine protease HtrA [K04771; EC 3.4.21.107]
hhoB (UC8_07020): Putative serine protease HhoB precursor [K04771; EC 3.4.21.107]
UC8_18140: serine endoprotease [K04771; EC 3.4.21.107]
htrA_4 (UC8_36570): Putative serine protease HtrA [K04771; EC 3.4.21.107]
UC8_54380: serine endoprotease [K04771; EC 3.4.21.107]
htrA_2 (UC8_24860): Serine protease Do-like HtrA [K04771; EC 3.4.21.107]
mdtA_3 (UC8_21280): Multidrug resistance protein MdtA precursor [K03585]
macA_2 (UC8_51360): Macrolide export protein MacA [K03585]
mdtA_2 (UC8_20390): Multidrug resistance protein MdtA precursor [K03585]
bepE_1 (UC8_21270): Efflux pump membrane transporter BepE [K18138]
lpxA (UC8_35750): Acyl-[acyl-carrier-protein]--UDP-N-acetylglucosamine O-acyltransferase [K00677; EC 2.3.1.129]

This pathway is Cationic antimicrobial peptide (CAMP) resistance - Roseimaritima ulvae.
KEGG pathway rul01503
Class: Human Diseases > Drug resistance: antimicrobial

Cationic antimicrobial peptides (CAMPs) play an important role in host defense against microbial infection and are key components of the innate immune response. These are found among all classes of life ranging from prokaryotes to humans. In addition to the natural peptides, thousands of synthetic variants have been produced. CAMPs weaken the integrity of the bacterial inner and outer membranes and subsequently kill bacterial cells. On the other hand, bacteria have developed a number of mechanisms against CAMPs. These resistance mechanisms include decreased affinity to CAMPs by substitution of anionic cell surface constituents with cationic molecules; biosynthesis and crosslinking of cell envelope components; external trapping mechanisms that bind or neutralize the CAMPs by direct secretion of proteins, or the release of CAMPs binding molecules from the host cell surface; membrane efflux pumps; and production of peptidases.
